Glutathione biosynthesis in Mucor circinelloides 1006PhL

Class: Sulfur metabolism. Proteins placed by automatic annotation (unreviewed entries).

Sub-pathway: glutathione from L-cysteine and L-glutamate
Step 1 of 2: glutamate--cysteine ligase (EC 6.3.2.2). Genes: HMPREF1544_02849 (S2JK58)
  L-cysteine + L-glutamate + ATP = gamma-L-glutamyl-L-cysteine + ADP + phosphate + H(+) [RHEA:13285]
Step 2 of 2: glutathione synthase (EC 6.3.2.3). Genes: HMPREF1544_00274 (S2KK99)
  gamma-L-glutamyl-L-cysteine + glycine + ATP = glutathione + ADP + phosphate + H(+) [RHEA:13557]

Not placed at a step:
Other members. Genes: HMPREF1544_11984 (S2IVI8)
